Organism: Pan troglodytes

Ligands in cell-cell communication lists:
- JAM2: listed by ConnectomeDB2025; inferred from the human pair; PMID 12070135, 16093349, 24357068
- [this receptor]: listed by ConnectomeDB2025; inferred from the human pair; PMID 16118203

Receptor: JAM3